Pathway: Phagosome - Ptychodera flava
KEGG pathway pfll04145
Organism: Ptychodera flava (Eukaryotes > Animals > other Deuterostomes > Hemichordates)
Projected from a reference pathway through KEGG orthologs, so not all of it need apply to this organism.
Class: Cellular Processes > Transport and catabolism

Interactions and regulation (reference wiring, genes placed by orthology)
  The complex of 139134877 [EEA1] + 139143533 [RAB5B]/139143552 [RAB5B] binds 139121631 [PIK3C3].
  The complex of 139149364 [DYNC1H] group (139149364 [DYNC1H], 139131168 [DYNC2H], 139117752 [DYNC1I], 139147597 [DYNC1LI]) + 139135497 [RAB7A] group (139135497 [RAB7A], 139151464 [RAB7A], 139151467 [RAB7A], 139151468 [RAB7A]) binds the complex of 139116961 [TUBA] group (139116961 [TUBA], 139116962 [TUBA], 139121276 [TUBA], 139121399 [TUBA], 139121651 [TUBA], 139121652 [TUBA], 139121653 [TUBA], 139121655 [TUBA], 139121656 [TUBA], 139135871 [TUBA], 139141991 [TUBA], 139141994 [TUBA], 139141995 [TUBA], 139141997 [TUBA], 139141999 [TUBA]) + 139116191 [TUBB] group (139116191 [TUBB], 139116203 [TUBB], 139116217 [TUBB], 139116221 [TUBB], 139116885 [TUBB], 139116888 [TUBB], 139116889 [TUBB], 139116893 [TUBB], 139117161 [TUBB], 139117164 [TUBB], 139117593 [TUBB], 139131983 [TUBB]).
  139116961 [TUBA] group binds 139116191 [TUBB] group.

Genes
  139140614: synaptobrevin-like [K13505]
  139132799: LOW QUALITY PROTEIN: syntaxin-7-like [K13813]
  139116605: actin-1-like [K05692]
  139150941: actin-1-like [K05692]
  139150942: actin-1-like [K05692]
  139150945: actin, non-muscle 6.2 [K05692]
  139150946: actin, cytoplasmic-like [K05692]
  139150955: actin-1-like [K05692]
  139150958: actin-1 [K05692]
  139150962: actin-1-like [K05692]
  139151767: actin-1-like [K05692]
  139151768: actin, cytoplasmic 2-like [K05692]
  139151769: actin, cytoplasmic 3-like isoform X1 [K05692]
  139151770: actin-2-like [K05692]
  139151771: LOW QUALITY PROTEIN: actin, cytoplasmic 1-like [K05692]
  139151772: actin-1-like [K05692]
  139151773: actin-1-like [K05692]
  139151774: actin-2-like [K05692]
  139151776: actin-2-like isoform X1 [K05692]
  139151778: actin-2-like [K05692]
  139151779: actin-1-like [K05692]
  139151781: actin-4-like [K05692]
  139151782: actin-1-like [K05692]
  139152217: actin, cytoplasmic A3a-like [K05692]
  139119708: syntaxin-18-like [K08492]
  139114432: vesicle-trafficking protein SEC22b-like isoform X1 [K08517]
  139143533: ras-related protein Rab-5C-like [K07888]
  139143552: ras-related protein Rab-5C-like [K07888]
  139134877: early endosome antigen 1-like [K12478]
  139121631: phosphatidylinositol 3-kinase catalytic subunit type 3-like [K00914; EC 2.7.1.137]
  139152133: hepatocyte growth factor-regulated tyrosine kinase substrate-like [K12182]
  139130149: V-type proton ATPase catalytic subunit A isoform X1 [K02145; EC 7.1.2.2]
  139120523: LOW QUALITY PROTEIN: V-type proton ATPase subunit B-like [K02147]
  139139854: V-type proton ATPase subunit C 1-B-like [K02148]
  139149089: V-type proton ATPase subunit D-like [K02149]
  139115840: V-type proton ATPase subunit E-like [K02150]
  139115899: V-type proton ATPase subunit E-like isoform X1 [K02150]
  139115962: V-type proton ATPase subunit E-like isoform X1 [K02150]
  139116016: V-type proton ATPase subunit E-like isoform X1 [K02150]
  139126628: V-type proton ATPase subunit F-like [K02151]
  139127602: V-type proton ATPase subunit F-like [K02151]
  139152559: V-type proton ATPase subunit G-like [K02152]
  139120052: V-type proton ATPase subunit e 2-like [K02153]
  139117745: V-type proton ATPase 116 kDa subunit a 1-like isoform X1 [K02154]
  139117747: V-type proton ATPase 116 kDa subunit a 1-like [K02154]
  139148289: V-type proton ATPase subunit d 1 [K02146]
  139115678: V-type proton ATPase subunit H-like isoform X1 [K02144]
  139131873: V-type proton ATPase 16 kDa proteolipid subunit c [K02155]
  139138336: V-type proton ATPase 21 kDa proteolipid subunit c''-like [K03661]
  139135715: V-type proton ATPase subunit S1-like isoform X1 [K03662]
  139135497: ras-related protein Rab-7a [K07897; EC 3.6.5.2]
  139151464: ras-related protein Rab-7a-like [K07897; EC 3.6.5.2]
  139151467: ras-related protein Rab-7a-like [K07897; EC 3.6.5.2]
  139151468: ras-related protein rab7-like [K07897; EC 3.6.5.2]
  139149364: cytoplasmic dynein 1 heavy chain 1-like [K10413]
  139131168: cytoplasmic dynein 2 heavy chain 1-like isoform X1 [K10414]
  139117752: cytoplasmic dynein 1 intermediate chain 2-like isoform X1 [K10415]
  139147597: cytoplasmic dynein 1 light intermediate chain 2-like isoform X1 [K10416]
  139116961: tubulin alpha-1A chain-like [K07374]
  139116962: tubulin alpha-1A chain-like [K07374]
  139121276: tubulin alpha-1A chain [K07374]
  139121399: tubulin alpha-1A chain-like [K07374]
  139121651: LOW QUALITY PROTEIN: tubulin alpha-1 chain-like [K07374]
  139121652: tubulin alpha-1A chain-like [K07374]
  139121653: tubulin alpha-1A chain-like [K07374]
  139121655: tubulin alpha-1 chain-like [K07374]
  139121656: tubulin alpha-1A chain-like isoform X1 [K07374]
  139135871: tubulin alpha chain, testis-specific isoform X1 [K07374]
  139141991: tubulin alpha-1A chain-like [K07374]
  139141994: tubulin alpha-1A chain-like [K07374]
  139141995: tubulin alpha-1A chain-like [K07374]
  139141997: tubulin alpha-1A chain-like [K07374]
  139141999: tubulin alpha-3 chain-like [K07374]
  139116191: tubulin beta chain-like [K07375]
  139116203: tubulin beta chain [K07375]
  139116217: tubulin beta chain-like [K07375]
  139116221: tubulin beta chain-like [K07375]
  139116885: tubulin beta-4 chain-like isoform X1 [K07375]
  139116888: tubulin beta-4B chain-like [K07375]
  139116889: tubulin beta-4B chain-like [K07375]
  139116893: tubulin beta-4B chain-like [K07375]
  139117161: tubulin beta chain-like [K07375]
  139117164: tubulin beta-4B chain-like [K07375]
  139117593: tubulin beta-4B chain-like [K07375]
  139131983: tubulin beta-4 chain-like [K07375]
  139119339: lysosome-associated membrane glycoprotein 1-like [K06528]
  139119342: lysosome-associated membrane glycoprotein 1-like [K06528]
  139143531: 1-phosphatidylinositol 3-phosphate 5-kinase-like [K00921; EC 2.7.1.150]
  139144362: 1-phosphatidylinositol 3-phosphate 5-kinase-like [K00921; EC 2.7.1.150]
  139137677: cation-dependent mannose-6-phosphate receptor-like [K10089]
  139140476: uncharacterized protein isoform X1 [K10089]
  139140480: cation-dependent mannose-6-phosphate receptor-like isoform X1 [K10089]
  139142700: nitric oxide synthase 1-like [K13240; EC 1.14.13.39]
  139124749: cathepsin L-like peptidase [K01365; EC 3.4.22.15]
  139137544: procathepsin L-like [K01365; EC 3.4.22.15]
  139141734: procathepsin L-like [K01365; EC 3.4.22.15]
  139141735: cathepsin L-like [K01365; EC 3.4.22.15]
  139135537: protein transport protein Sec61 subunit alpha-like 1 [K10956]
  139143918: protein transport protein Sec61 subunit beta-like [K09481]
  139138946: calreticulin-like [K08057]
  139131666: calnexin-like [K08054]
  139140622: integrin alpha-5-like isoform X1 [K06487]
  139116861: integrin beta-1-like [K05719]
  139140096: integrin beta-1-A-like isoform X1 [K05719]
  139122225: LOW QUALITY PROTEIN: cartilage oligomeric matrix protein-like [K04659]
  139150324: thrombospondin-1-like [K04659]
  139116900: macrophage mannose receptor 1-like [K06560]
  139116901: macrophage mannose receptor 1-like [K06560]
  139117987: macrophage mannose receptor 1-like [K06560]
  139119207: scavenger receptor class B member 1-like isoform X1 [K13885]
  139147124: cytochrome b-245 light chain-like [K08009]
  139141706: cytochrome b-245 heavy chain-like isoform X1 [K21421; EC 1.-.-.-]
  139141709: cytochrome b-245 heavy chain-like [K21421; EC 1.-.-.-]
  139117636: uncharacterized protein [K04392]
  139118324: ras-related C3 botulinum toxin substrate 1-like [K04392]
  139118325: ras-related C3 botulinum toxin substrate 1-like isoform X1 [K04392]
  139119167: ras-related C3 botulinum toxin substrate 2-like [K04392]
  139151196: ras-related C3 botulinum toxin substrate 1 [K04392]
  139152135: neutrophil cytosol factor 4-like [K08012]
  139116686
  139116687
  139116688
  139116689
  139117759
  139117852
  139125810
  139126011
  139126037
  139126437
  139126565
  139140475
  139140477
  139141043
  139151945
